Alpha-ribazole biosynthesis in Corynebacterium aquilae DSM 44791

Class: Nucleoside biosynthesis. Proteins placed by automatic annotation (unreviewed entries).

Sub-pathway: alpha-ribazole from 5,6-dimethylbenzimidazole
Step 1 of 2: nicotinate-nucleotide--dimethylbenzimidazole phosphoribosyltransferase (EC 2.4.2.21). Genes: cobT (CAQU_08660, A0A1L7CGZ0)
  5,6-dimethylbenzimidazole + nicotinate beta-D-ribonucleotide = alpha-ribazole 5'-phosphate + nicotinate + H(+) [RHEA:11196]
